L-histidine degradation into L-glutamate in Allosphingosinicella humi

Class: Amino-acid degradation. Proteins placed by automatic annotation (unreviewed entries).

Sub-pathway: N-formimidoyl-L-glutamate from L-histidine
Step 1 of 3: histidine ammonia-lyase (EC 4.3.1.3). Genes: hutH (DF286_07365, A0A2U2J2X4)
  L-histidine = trans-urocanate + NH4(+) [RHEA:21232]
Step 2 of 3: urocanate hydratase (EC 4.2.1.49). Genes: hutU (DF286_07370, A0A2U2J2Z0)
  4-imidazolone-5-propanoate = trans-urocanate + H2O [RHEA:13101]
Step 3 of 3: imidazolonepropionase (EC 3.5.2.7). Genes: hutI (DF286_07375, A0A2U2J347)
  4-imidazolone-5-propanoate + H2O = N-formimidoyl-L-glutamate [RHEA:23660]
